Organism: Labrenzia CP4, genome GCF_001579905.1 (Alphaproteobacteria); 2 of 3 orthologous groups of one pathway present.

- LipA, Lipoate synthase (COG0320; EC 2.8.1.8): ACP90_RS14375 (WP_022998575.1, 324 aa)
- LipB, Lipoate-protein ligase B (COG0321; EC 2.3.1.181): ACP90_RS12950 (WP_022998286.1, 235 aa)
Not found in this genome: LplA (COG0095)

Pathway or system: Lipoate biosynthesis.
